Integrated stress response (ISR) signaling pathway - Grus americana (Whooping crane)
KEGG pathway game04156
Organism: Grus americana (Whooping crane) (Eukaryotes > Animals > Birds > other Neoaves)
Derived from the reference map by orthology, which does not show that the pathway is active here.
Only part of this genome's gene assignments is listed here.
Class: Cellular Processes > Cell growth and death

[Genes]
  EIF2S1 (129206600): translation initiation factor 2 subunit 1 [K03237]
  129200231: translation initiation factor 2 subunit 2 [K03238]
  EIF2S2 (129214022): translation initiation factor 2 subunit 2 [K03238]
  EIF2B5 (129210022): translation initiation factor eIF-2B subunit epsilon [K03240]
  EIF2B3 (129209308): translation initiation factor eIF-2B subunit gamma [K03241]
  EIF2S3 (129207883): translation initiation factor 2 subunit 3 [K03242]
  EIF2B2 (129206798): translation initiation factor eIF-2B subunit beta [K03754]
  HSPA9 (129212628): molecular chaperone DnaK [K04043]
  HSPD1 (129207902): chaperonin GroEL [K04077; EC 5.6.1.7]
  ATF4 (129196667): cyclic AMP-dependent transcription factor ATF-4 [K04374]
  PPP1CB (129205307): serine/threonine-protein phosphatase PP1 catalytic subunit [K06269; EC 3.1.3.16]
  PPP1CA (129207426): serine/threonine-protein phosphatase PP1 catalytic subunit [K06269; EC 3.1.3.16]
  PPP1CC (129213762): serine/threonine-protein phosphatase PP1 catalytic subunit [K06269; EC 3.1.3.16]
  MTOR (129195167): serine/threonine-protein kinase mTOR [K07203; EC 2.7.11.1]
  RPTOR (129214793): regulatory associated protein of mTOR [K07204]
  CHAC2 (129204435): glutathione-specific gamma-glutamylcyclotransferase [K07232; EC 4.3.2.7]
  CHAC1 (129207679): glutathione-specific gamma-glutamylcyclotransferase [K07232; EC 4.3.2.7]
  MLST8 (129213434): target of rapamycin complex subunit LST8 [K08266]
  DDIT4 (129208509): DNA-damage-inducible transcript 4 [K08270]
  129200534: GABA(A) receptor-associated protein [K08341]
  GABARAPL1 (129201502): GABA(A) receptor-associated protein [K08341]
  GABARAPL2 (129212093): GABA(A) receptor-associated protein [K08341]
  LONP1 (129197119): ATP-dependent Lon protease [K08675; EC 3.4.21.53]
  EIF2AK3 (129206011): eukaryotic translation initiation factor 2-alpha kinase 3 [K08860; EC 2.7.11.1]
  HSPA5 (129215415): endoplasmic reticulum chaperone BiP [K09490; EC 5.6.1.10]
  PMAIP1 (129199952): phorbol-12-myristate-13-acetate-induced protein 1 [K10131]
  TELO2 (129213120): telomere length regulation protein [K11137]
  J319_mgt06 (79560889): tRNA-Met [K14230]
  GRB10 (129202346): growth factor receptor-bound protein 10 [K20064]
  DEPTOR (129202720): DEP domain-containing mTOR-interacting protein [K20402]
  TTI1 (129214195): TELO2-interacting protein 1 [K20403]
  CHCHD2 (129215087): coiled-coil-helix-coiled-coil-helix domain-containing protein 2 [K22758]
  CHCHD10 (129213994): coiled-coil-helix-coiled-coil-helix domain-containing protein 10 [K22759]
  OMA1 (129209714): metalloendopeptidase OMA1, mitochondrial [K23010; EC 3.4.24.-]
